Organism: Prochlorococcus marinus MIT 9313, genome GCF_000011485.1 (Cyanobacteriota); 22 of 26 orthologous groups of one pathway present.

- PsbA, Photosystem II reaction center D1, PsbA (COG5716): AKG35_RS02230 (WP_011129798.1, 358 aa), AKG35_RS06320 (WP_011130550.1, 351 aa)
- PsbB, Photosystem II reaction center chlorophyll a-binding protein CP47, PsbB (COG5717): AKG35_RS08900 (WP_011131032.1, 510 aa)
- PsbC, Photosystem II reaction center chlorophyll a-binding protein CP43, PsbC (COG5718): AKG35_RS06325 (WP_011130551.1, 465 aa)
- PsbE, Photosystem II cytochrome b559 alpha subunit, PsbE (COG5720): AKG35_RS10140 (WP_011131262.1, 82 aa)
- PsbF, Photosystem II cytochrome b559 beta chain, PsbF (COG5721): AKG35_RS12480 (WP_011131263.1, 49 aa)
- PsbH, Photosystem II reaction center 10 kDa phosphoprotein, PsbH (COG5722): AKG35_RS09840 (WP_011131204.1, 62 aa)
- PsbI, Photosystem II reaction center protein I, PsbI, oxygen-evolving center (COG5723): AKG35_RS12470 (WP_011131207.1, 39 aa)
- PsbJ, Photosystem II reaction center protein J, PsbJ (COG5724): AKG35_RS12490 (WP_011131265.1, 65 aa)
- PsbK, Photosystem II reaction center protein K, PsbK (COG5725): AKG35_RS09975 (WP_011131230.1, 47 aa)
- PsbL, Photosystem II reaction center protein L, PsbL (COG5726): AKG35_RS12485 (WP_011131264.1, 39 aa)
- PsbM, Photosystem II reaction center protein M, PsbM (COG5727): AKG35_RS12435 (WP_011131030.1, 34 aa)
- PsbN, Photosystem II reaction center protein N, PsbN (COG5728): AKG35_RS09845 (WP_011827045.1, 47 aa)
- PsbO, Photosystem II reaction center Mn-stabilizing protein, PsbO (COG5729): AKG35_RS09635 (WP_011131167.1, 279 aa)
- PsbP, Photosystem II reaction center protein P, PsbP (COG5730): AKG35_RS05790 (WP_052646225.1, 184 aa)
- PsbT, Photosystem II reaction center protein T, PsbT/Ycf8 (COG5731): AKG35_RS08905 (WP_011131033.1, 35 aa)
- PsbW, Photosystem II reaction center protein W, PsbW/Psb28/Ycf79 (COG5732): AKG35_RS03170 (WP_011129983.1, 117 aa)
- PsbX, Photosystem II reaction center protein X, PsbX (COG5733): AKG35_RS08480 (WP_011130957.1, 39 aa)
- PsbZ, Photosystem II reaction center protein Z, PsbZ/Ycf9 (COG5735): AKG35_RS00420 (WP_011129459.1, 66 aa)
- Psb27, Photosystem II reaction center 11 kD protein, Psb27 (COG5736): AKG35_RS06725 (WP_041385115.1, 143 aa)
- PsbU, Photosystem II 12 kDa extrinsic protein PsbU (COG5737): AKG35_RS00890 (WP_011129557.1, 120 aa)
- PsbV, Photosystem II cytochrome c550, PsbV (COG5738): AKG35_RS07615 (WP_236069705.1, 153 aa)
- THF1, Photosystem II biogenesis protein Psb29 (thylakoid formation protein THF1) (COG5740): AKG35_RS03525 (WP_011130053.1, 243 aa)
Not found in this genome: PsbD (COG5719), PsbY (COG5734), PsbQ (COG5739), Ycf12 (COG5741)

Pathway or system: Photosystem II.
